MapMan bin: Enzyme classification > EC_2 transferases > EC_2.2 transferase transferring aldehyde or ketonic group
Species: Brassica oleracea
Database: MapMan bin assignment (PLAZA 5.0)
Identifier: 50.2.2
Parent bin: Enzyme classification > EC_2 transferases

Genes assigned to this bin (1):
- BolC5t29844H
